One subsystem of Corynebacterium-Pseudopelargi (paromita98/RECONSTRUCTION-OF-GENOME-SCALE-METABOLIC-MODEL), a genome-scale metabolic model of Corynebacterium pseudopelargi: 4 reactions and 1 gene.

1. hydrogen-peroxide:hydrogen-peroxide oxidoreductase, EC 1.11.1.6, 1.11.1.21
   2 H2O2 -> 2 H2O + O2  (cytosol)
   Genes: NZ_CP033898_1_2204030_2202555

2. methanol:hydrogen-peroxide oxidoreductase, EC 1.11.1.6, 1.11.1.21
   H2O2 + Methanol -> 2 H2O + Formaldehyde  (cytosol)
   Genes: NZ_CP033898_1_2204030_2202555

3. Hydorogen-peroxide:hydrogen-peroxide oxidoreductase, EC 1.11.1.6
   3 O2 + 2 3-Hydroxyanthranilate -> 3 H2O2 + Cinnavalininate  (cytosol)
   Genes: NZ_CP033898_1_2204030_2202555

4. Hydorogen-peroxide:hydrogen-peroxide oxidoreductase, EC 1.11.1.6, 1.11.1.21
   4 O2 + 2 3-Hydroxyanthranilate -> 2 H+ + 2 H2O2 + 2 O2- + Cinnavalininate  (cytosol)
   Genes: NZ_CP033898_1_2204030_2202555

Subsystem: PWY2